AGORA2 Helicobacter winghamensis ATCC BAA 430, a genome-scale metabolic model of Helicobacter winghamensis ATCC BAA 430: subsystems with one or two reactions
Reactions are grouped by the subsystem they have in other AGORA2 strains.

- 5-amino-1-(5-phospho-D-ribosyl)imidazole-4-carboxylate + H+ → 5-amino-1-(5-phospho-D-ribosyl)imidazole + CO2 in the cytoplasm. 5aizc decarboxylase (EC 4.1.1.21), encoded by 556267.4.peg.338.
Subsystem: Purine catabolism

- Adenine + 5-Phospho-alpha-D-ribose 1-diphosphate → AMP + Diphosphate in the cytoplasm. Adenine Phosphoribosyltransferase (EC 2.4.2.7, 2.4.2.8), encoded by 556267.4.peg.1270.
Subsystem: Nucleotide salvage pathway

- L-cysteinylglycine + H2O → L-cysteine + Glycine in the cytoplasm. Alanyl Aminopeptidase (Cys-Gly) (EC 3.4.11.1, 3.4.11.2, 3.4.11.23, 3.4.13.-, 3.4.13.18), encoded by 556267.4.peg.258 or 556267.4.peg.310 or 556267.4.peg.665 or 556267.4.peg.709.
Subsystem: Glutathione metabolism

- L-aspartate + H+ → beta-alanine + CO2 in the cytoplasm. Aspartate 1-Decarboxylase (EC 4.1.1.11, 4.1.1.15), encoded by 556267.4.1214.peg.
Subsystem: Beta-alanine metabolism

- 2 S-Adenosyl-L-methionine + Coproporphyrinogen III → 2 CO2 + 2 5-Deoxyadenosine + 2 L-methionine + Protoporphyrinogen IX in the cytoplasm. Oxygen Independent coproporphyrinogen-III oxidase (EC 1.3.99.22), encoded by 556267.4.peg.1015.
Subsystem: Vitamin B12 metabolism

- Dimethylallyl diphosphate + Isopentenyl diphosphate → Geranyl diphosphate + Diphosphate in the cytoplasm. Dimethylallyltranstransferase (EC 2.5.1.1), encoded by 556267.4.peg.1211 or 556267.4.peg.802.
- Geranyl diphosphate + Isopentenyl diphosphate → Farnesyl diphosphate + Diphosphate in the cytoplasm. Geranyltranstransferase (EC 2.5.1.10), encoded by 556267.4.peg.1211 or 556267.4.peg.802.
Subsystem: Cholesterol metabolism

- dUTP + H2O → dUMP + H+ + Diphosphate in the cytoplasm. DUTP Diphosphatase (EC 3.6.1.-, 3.6.1.23, 3.6.1.9), encoded by 556267.4.peg.206.
- dUMP + H2O → Deoxyuridine + phosphate in the cytoplasm. 5-Nucleotidase (dUMP) (EC 3.1.3.5, 3.1.3.89), encoded by 556267.4.peg.1210.
Subsystem: Pyrimidine catabolism

- Formate + NAD+ → CO2 + NADH in the cytoplasm. Formate Dehydrogenase (EC 1.2.1.2), encoded by 556267.4.peg.1557 or 556267.4.peg.621.
- 2-phosphonatoglycolate(3-) + H2O → glycolate + phosphate in the cytoplasm. Phosphoglycolate Phosphatase (EC 3.1.3.18), encoded by 556267.4.peg.287.
Subsystem: Glyoxylate and dicarboxylate metabolism

- dTTP + D-Glucose 1-phosphate + H+ → dTDP-glucose(2-) + Diphosphate in the cytoplasm. Glucose-1-Phosphate Thymidylyltransferase (EC 2.7.7.24), encoded by 556267.4.peg.375.
- dTDP-glucose(2-) → dTDP-4-dehydro-6-deoxy-alpha-D-glucose(2-) + H2O in the cytoplasm. DTDPglucose 4, 6-Dehydratase (EC 4.2.1.46), encoded by 556267.4.peg.1259 or (556267.4.peg.559 and 556267.4.peg.560).
Subsystem: Nucleotide sugar metabolism

- D-Glucose 1-phosphate + H+ + UTP ⇌ Diphosphate + UDPglucose in the cytoplasm. UTP-Glucose-1-Phosphate Uridylyltransferase (EC 2.7.7.9), encoded by 556267.4.peg.788.
- UDPglucose ⇌ UDP-D-galactose(2-) in the cytoplasm. UDPglucose 4-Epimerase (EC 5.1.3.2), encoded by 556267.4.peg.484.
Subsystem: Galactose metabolism

- D-Glutamate ⇌ L-glutamate in the cytoplasm. glutamate racemase (EC 5.1.1.3), encoded by 556267.4.1037.peg.
- ATP + L-glutamate + Ammonium → ADP + L-glutamine + H+ + phosphate in the cytoplasm. Glutamine Synthetase (EC 6.3.1.2), encoded by 556267.4.1599_18.peg.
Subsystem: Glutamate metabolism

- L-Glutamyl-tRNA(Glu) + H+ + NADPH → L-Glutamate 1-semialdehyde + NADP+ + tRNA (Glu) in the cytoplasm. glutamyl-tRNA reductase (EC 1.2.1.70), encoded by 556267.4.peg.801.
- ATP + L-glutamate + tRNA (Glu) → AMP + L-Glutamyl-tRNA(Glu) + Diphosphate in the cytoplasm. Glutamyl-tRNA synthetase (EC 6.1.1.17), encoded by 556267.4.peg.1640.
Subsystem: tRNA Charging

- CO2 + H2O ⇌ H+ + Bicarbonate in the cytoplasm. Carboxylic Acid Dissociation (EC 4.2.1.1), encoded by 556267.4.peg.766.
Subsystem: Miscellaneous

- myo-inositol + NAD+ → 2-Inosose + H+ + NADH in the cytoplasm. inositol 2 dehydrogenase (EC 1.1.1.18), encoded by 556267.4.peg.362.
Subsystem: Inositol phosphate metabolism

- H2O + Diphosphate → H+ + 2 phosphate in the cytoplasm. Inorganic Diphosphatase (EC 3.6.1.1), encoded by 556267.4.peg.943.
Subsystem: Oxidative phosphorylation

- phosphate + Propanoyl-CoA → CoA + Propanoyl phosphate in the cytoplasm. Phosphate acetyltransferase (EC 2.3.1.8), encoded by 556267.4.peg.851.
- ADP + Propanoyl phosphate ⇌ ATP + Propionate in the cytoplasm. Propionate kinase (EC 2.7.2.1), encoded by 556267.4.peg.852.
Subsystem: Propanoate metabolism

- ATP + H2O + Selenide → AMP + phosphate + Selenophosphate in the cytoplasm. Selenophosphate Synthase (EC 2.7.9.3), encoded by 556267.4.peg.1277.
Subsystem: Selenoamino acid metabolism

- 2 H+ + 2 superoxide → Hydrogen peroxide + O2 in the cytoplasm. Superoxide Dismutase (EC 1.15.1.1), encoded by 556267.4.peg.820.
- Hydrogen peroxide + Reduced thioredoxin → 2 H2O + Oxidized thioredoxin in the cytoplasm. hydrogen peroxide reductase (thioredoxin) (EC 1.11.1.7), encoded by 556267.4.peg.193 or 556267.4.peg.954.
Subsystem: ROS detoxification

- 2-[(2R,5Z)-2-Carboxy-4-methylthiazol-5(2H)-ylidene]ethyl phosphate ⇌ 4-Methyl-5-[2-(phosphonooxy)ethyl]-1,3-thiazole-2-carboxylate in the cytoplasm. Thiazole tautomerase (TenI), encoded by 556267.4.532_3.peg.
Subsystem: Zeatin biosynthesis

- H2O + Peptide-L-methionine + Oxidized thioredoxin ⇌ Peptide-L-methionine (R)-S-oxide + Reduced thioredoxin in the cytoplasm. Peptide-methionine thioredoxin-disulfide S-oxidoreductase, encoded by 556267.4.peg.1274.
Subsystem: Others

- H+ + NADPH + Oxidized thioredoxin ⇌ NADP+ + Reduced thioredoxin in the cytoplasm. Thioredoxin reductase (EC 1.8.1.9), encoded by 556267.4.peg.1179 or 556267.4.peg.191.
Subsystem: Sulfur metabolism

- Isocitrate + NADP+ ⇌ oxalatosuccinate(3-) + H+ + NADPH in the cytoplasm. Isocitrate:NADP+ Oxidoreductase (Decarboxylating) Ec:1.1.1.42, encoded by 556267.4.peg.1443.
- oxalatosuccinate(3-) + H+ → 2-Oxoglutarate + CO2 in the cytoplasm. Oxalosuccinate:NADP+ Oxidoreductase (Decarboxylating) Ec:1.1.1.42, encoded by 556267.4.peg.1443.
Subsystem: Unassigned